Pathway: Vancomycin resistance - Frankia casuarinae
KEGG pathway fra01502
Organism: Frankia casuarinae (Prokaryotes > Bacteria > Actinomycetota > Frankia)
Genes are placed on KEGG's reference pathway by orthology. The organism may not use every step.
Class: Human Diseases > Drug resistance: antimicrobial

Vancomycin (VCM) is a glycopeptide antibiotic agent that inhibits the synthesis of peptidolgycan in the production of bacterial cell walls. It is active in most Gram-positive bacteria and acts by binding to the D-Ala-D-Ala C-terminus of pentapeptide, thus blocking the addition of subunits to the peptidoglycan backbone. The resistance to VCM was first described among enterococci in the late 1980s in Europe. Subsequently, vancomycin-resistant enteococci (VRE) have been observed in many countries. The genes encoding resistance are carried on plasmids that can tranfer themselves from cell to cell and on tranponsons that can jump from plamids to the chromosome. Up to now, at least six resistance operon types are characterized, namely VanA, VanB, VanC, VanD, VanE and VanG. The VanA and VanB operons are detected on plasmids or in the chromosome, whereas the rest are found in the chromosome. In addition, Streptomyces, which is non-pathogenic, non-glycopeptide-producing actinomycete, also shows high-level resistance to VCM. In Streptomyces, novel genes (vanK and vanJ) are characterized with no counterparts found in the resistance clusters of pathogenic bacteria. The expression of vancomycin resistance pathway is induced by the VanS-VanR two component system, and D-Ala-D-Lac or D-Ala-D-Ser dipsipeptides are formed in place of D-Ala-D-Ala dipeptide. Thus, VCM cannot bind to pentadepsipeptide[D-Lac] or pentadepsipeptide[D-Ser]. The D-Ala-D-Lac variation shows high levels of resistance to VCM, especially in VanA type, wheras the D-Ala-D-Ser variation shows low levels of resistance. The modified pepidoglycan can interact with cross-linking enzymes (PBPs), thus cell wall is successfully formed.

[Genes]
- Francci3_3609: D-alanine--D-alanine ligase [K01921; EC 6.3.2.4]
- Francci3_0622: alanine racemase [K01775; EC 5.1.1.1]
- Francci3_1411: UDP-N-acetylmuramoyl-tripeptide--D-alanyl-D-alanine ligase [K01929; EC 6.3.2.10]
- Francci3_1412: Phospho-N-acetylmuramoyl-pentapeptide-transferase [K01000; EC 2.7.8.13]
- Francci3_1415: UDP-N-acetylglucosamine--N-acetylmuramyl-(pentapeptide) pyrophosphoryl-undecaprenol N-acetylglucosamine transferase [K02563; EC 2.4.1.227]
